Riboflavin metabolism in Syntrophomonas wolfei subsp wolfei str Goettingen G311
Subsystem of EMBL GEMs Syntrophomonas wolfei subsp wolfei str Goettingen G311, a genome-scale metabolic model of Syntrophomonas wolfei subsp wolfei str Goettingen G311. It holds 3 reactions and 3 genes.
The model file names no subsystems; reactions are grouped by the subsystem or pathway that their identifiers have in BiGG, VMH, KEGG or MetaCyc, so a group may be only a fragment of its pathway.

1. ACP1 FMN (ACP1_FMN), EC 3.1.3.2
   FMN + H2O => Phosphate + Riboflavin  (cytosol)
   Genes: WP_011640564.1

2. GTP cyclohydrolase II (GTPCII)
   GTP + 3 H2O => Formate + 2 H+ + Diphosphate + 2 5 Diamino 6 hydroxy 4 5 phosphoribosylamino pyrimidine  (cytosol)
   Genes: WP_011640632.1

3. Diaminohydroxyphosphoribosylaminopyrimidine deaminase (DHPPDA)
   H+ + H2O + 2 5 Diamino 6 hydroxy 4 5 phosphoribosylamino pyrimidine => 5-Amino-6-(5'-phosphoribosylamino)uracil + Ammonium  (cytosol)
   Genes: WP_011640634.1

Genes: WP_011640564.1, WP_011640634.1, WP_011640632.1